Trehalose biosynthesis in Microbacterium rhizomatis

Class: Glycan biosynthesis. Proteins placed by automatic annotation (unreviewed entries).

Member: trehalose-phosphatase (EC 3.1.3.12). Genes: otsB (F6B43_03020, A0A5J5J3L5)
  alpha,alpha-trehalose 6-phosphate + H2O = alpha,alpha-trehalose + phosphate [RHEA:23420]
Other members. Genes: treZ (F6B43_10690, A0A5J5J1U5)
